MapMan bin: Amino acid metabolism > biosynthesis > pyruvate family
Species: Brassica napus
Database: MapMan bin assignment (PLAZA 5.0)
Identifier: 4.1.3
Parent bin: Amino acid metabolism > biosynthesis
Child terms with annotated genes: Amino acid metabolism > biosynthesis > pyruvate family > alanine (6); Amino acid metabolism > biosynthesis > pyruvate family > pyruvate-derived amino acids (73)

Amino acid metabolism > biosynthesis > pyruvate family > alanine (6):
A06p13250, C05p15690, A09p60470, C08p17820, A08p30980, C08p43950

Amino acid metabolism > biosynthesis > pyruvate family > pyruvate-derived amino acids (73):
- C03p50560
- A02p23450
- A01p24600
- A08p03370
- C06p25560
- C04p42460
- A09p51130
- C04p61310
- C08p43360
- A04p02460
- C01p39410
- C05p08240
- C08p24690
- A09p65210
- C04p33900
- C05p16770
- A01p25340
- C06p05000
- A08p34200
- A05p03590
- C04p61340
- C04p17990
- C08p33940
- A05p03300
- A09p51140
- A06p06740
- C03p28570
- C02p37180
- A01p30940
- A06p42120
- C02p21700
- A02p23480
- A07p24230
- C07p35330
- A08p34210
- A06p18040
- C01p30690
- A05p29850
- C03p20980
- A04p08700
- A05p13740
- C03p50630
- A04p24470
- C06p53940
- C02p37150
- C02p06590
- A09p59930
- C05p45050
- A02p02370
- C05p08230
- C08p13380
- A07p08130
- C01p32280
- A07p45110
- A02p13400
- C03p89460
- C08p49150
- A03p41380
- C03p89440
- A03p23950
- C04p04150
- C02p08250
- C02p37160
- A06p06750
- C08p08140
- C07p12270
- A02p03460
- A02p23460
- A08p06810
- A06p14540
- C08p13390
- A08p03360
- A03p17900
